Organism: Zea mays HP301
Source: MaizeGDB_E2P2_HP301 E2P2 pathway table (computationally predicted pathway/genome database)

Reaction steps:
1. 1-oleoyl-2-oleoyl-phosphatidylcholine + dioxygen + 2 ferrocytochrome b5 + 2 H+ => 1-linoleoyl-2-oleoyl-phosphatidylcholine + 2 H2O + 2 ferricytochrome b5 (EC 1.14.19.22)
   no enzyme is linked to this step in the database
2. 1-linoleoyl-2-oleoyl-phosphatidylcholine + dioxygen + 2 ferrocytochrome b5 + 2 H+ => 1-α-linolenoyl-2-oleoyl-phosphatidylcholine + 2 H2O + 2 ferricytochrome b5 (EC 1.14.19.25)
   no enzyme is linked to this step in the database
3. 1-α-linolenoyl-2-oleoyl-phosphatidylcholine + dioxygen + 2 ferrocytochrome b5 + 2 H+ => 1-α-linolenoyl-2-linoleoyl-phosphatidylcholine + 2 H2O + 2 ferricytochrome b5 (EC 1.14.19.22)
   no enzyme is linked to this step in the database
4. 1-oleoyl-2-oleoyl-phosphatidylcholine + dioxygen + 2 ferrocytochrome b5 + 2 H+ => 1-oleoyl-2-linoleoyl-phosphatidylcholine + 2 H2O + 2 ferricytochrome b5 (EC 1.14.19.22)
   no enzyme is linked to this step in the database
5. 1-oleoyl-2-linoleoyl-phosphatidylcholine + dioxygen + 2 ferrocytochrome b5 + 2 H+ => 1-linoleoyl-2-linoleoyl-phosphatidylcholine + 2 H2O + 2 ferricytochrome b5 (EC 1.14.19.22)
   no enzyme is linked to this step in the database
6. 1-linoleoyl-2-linoleoyl-phosphatidylcholine + dioxygen + 2 ferrocytochrome b5 + 2 H+ => 1-α-linolenoyl-2-linoleoyl-phosphatidylcholine + 2 H2O + 2 ferricytochrome b5 (EC 1.14.19.25)
   no enzyme is linked to this step in the database
7. 1-α-linolenoyl-2-linoleoyl-phosphatidylcholine + dioxygen + 2 ferrocytochrome b5 + 2 H+ => 1-α-linolenoyl-2-α-linolenoyl-phosphatidylcholine + 2 H2O + 2 ferricytochrome b5 (EC 1.14.19.25)
   no enzyme is linked to this step in the database
   follows step 3
8. 1-oleoyl-2-linoleoyl-phosphatidylcholine + dioxygen + 2 ferrocytochrome b5 + 2 H+ => 1-oleoyl-2-α-linolenoyl-phosphatidylcholine + 2 H2O + 2 ferricytochrome b5 (EC 1.14.19.25)
   no enzyme is linked to this step in the database
   follows step 4
9. 1-oleoyl-2-α-linolenoyl-phosphatidylcholine + dioxygen + 2 ferrocytochrome b5 + 2 H+ => 1-linoleoyl-2-α-linolenoyl-phosphatidylcholine + 2 H2O + 2 ferricytochrome b5 (EC 1.14.19.22)
   no enzyme is linked to this step in the database
10. 1-linoleoyl-2-oleoyl-phosphatidylcholine + dioxygen + 2 ferrocytochrome b5 + 2 H+ => 1-linoleoyl-2-linoleoyl-phosphatidylcholine + 2 H2O + 2 ferricytochrome b5 (EC 1.14.19.22)
   no enzyme is linked to this step in the database
   follows step 1
11. 1-linoleoyl-2-linoleoyl-phosphatidylcholine + dioxygen + 2 ferrocytochrome b5 + 2 H+ => 1-linoleoyl-2-α-linolenoyl-phosphatidylcholine + 2 H2O + 2 ferricytochrome b5 (EC 1.14.19.25)
   no enzyme is linked to this step in the database
   follows step 5
12. 1-linoleoyl-2-α-linolenoyl-phosphatidylcholine + dioxygen + 2 ferrocytochrome b5 + 2 H+ => 1-α-linolenoyl-2-α-linolenoyl-phosphatidylcholine + 2 H2O + 2 ferricytochrome b5 (EC 1.14.19.25)
   no enzyme is linked to this step in the database
   follows step 9
13. 1-oleoyl-2-palmitoyl-phosphatidylglycerol + dioxygen + 2 reduced ferredoxin [iron-sulfur] cluster + 2 H+ => 1-linoleoyl-2-palmitoyl-phosphatidylglycerol + 2 H2O + 2 oxidized ferredoxin [iron-sulfur] cluster (EC 1.14.19.23)
   no enzyme is linked to this step in the database
14. 1-linoleoyl-2-palmitoyl-phosphatidylglycerol + dioxygen + 2 reduced ferredoxin [iron-sulfur] cluster + 2 H+ => 1-α-linolenoyl-2-palmitoyl-phosphatidylglycerol + 2 H2O + 2 oxidized ferredoxin [iron-sulfur] cluster (EC 1.14.19.35)
   no enzyme is linked to this step in the database
15. 1-α-linolenoyl-2-palmitoyl-phosphatidylglycerol + dioxygen + 2 reduced ferredoxin [iron-sulfur] cluster + 2 H+ => 1-α-linolenoyl-2-(3E)-hexadecenoyl-phosphatidylglycerol + 2 H2O + 2 oxidized ferredoxin [iron-sulfur] cluster (EC 1.14.19.43)
   no enzyme is linked to this step in the database
16. 1-oleoyl-2-palmitoyl-phosphatidylglycerol + dioxygen + 2 reduced ferredoxin [iron-sulfur] cluster + 2 H+ => 1-oleoyl-2-(3E)-hexadecenoyl-phosphatidylglycerol + 2 H2O + 2 oxidized ferredoxin [iron-sulfur] cluster (EC 1.14.19.43)
   enzyme: palmitoyl-[glycerolipid] 3-(E)-desaturase, encoded by Zm00027ab419310, Zm00027ab419350
17. 1-oleoyl-2-(3E)-hexadecenoyl-phosphatidylglycerol + dioxygen + 2 reduced ferredoxin [iron-sulfur] cluster + 2 H+ => 1-linoleoyl-2-(3E)-hexadecenoyl-phosphatidylglycerol + 2 H2O + 2 oxidized ferredoxin [iron-sulfur] cluster (EC 1.14.19.23)
   enzyme: acyl-lipid (n+3)-(Z)-desaturase (ferredoxin), encoded by Zm00027ab041400
18. 1-linoleoyl-2-palmitoyl-phosphatidylglycerol + dioxygen + 2 reduced ferredoxin [iron-sulfur] cluster + 2 H+ => 1-linoleoyl-2-(3E)-hexadecenoyl-phosphatidylglycerol + 2 H2O + 2 oxidized ferredoxin [iron-sulfur] cluster (EC 1.14.19.43)
   no enzyme is linked to this step in the database
   follows step 13
19. 1-linoleoyl-2-(3E)-hexadecenoyl-phosphatidylglycerol + dioxygen + 2 reduced ferredoxin [iron-sulfur] cluster + 2 H+ => 1-α-linolenoyl-2-(3E)-hexadecenoyl-phosphatidylglycerol + 2 H2O + 2 oxidized ferredoxin [iron-sulfur] cluster (EC 1.14.19.35)
   enzyme: sn-2 acyl-lipid omega-3 desaturase (ferredoxin), encoded by Zm00027ab013760, Zm00027ab112570, Zm00027ab402150
   follows step 17
20. 1-palmitoyl-2-oleoyl-phosphatidylcholine + dioxygen + 2 ferrocytochrome b5 + 2 H+ => 1-palmitoyl-2-linoleoyl-phosphatidylcholine + 2 H2O + 2 ferricytochrome b5 (EC 1.14.19.22)
   no enzyme is linked to this step in the database
21. 1-palmitoyl-2-linoleoyl-phosphatidylcholine + dioxygen + 2 ferrocytochrome b5 + 2 H+ => 1-palmitoyl-2-α-linolenoyl-phosphatidylcholine + 2 H2O + 2 ferricytochrome b5 (EC 1.14.19.25)
   no enzyme is linked to this step in the database

Genes (6): Zm00027ab419310, Zm00027ab419350, Zm00027ab041400, Zm00027ab013760, Zm00027ab112570, Zm00027ab402150

This is the pathway phospholipid desaturation

Identifier: PWY-762
Synonyms: fatty acid desaturation; polyunsaturated phospholipid biosynthesis
Pathway class: Phospholipid Biosynthesis
Evidence in the reference record: experimental
References: PMID 10677432

Summary (from the reference record of this pathway):
Fatty acids constitute a major component of plant membranes in the form of glycerolipids, mainly phosphoglycerolipids and glycosylglycerolipids. The majority of them have C16 or C18 carbon chains and are attached to the sn-1 and sn-2 positions of the glycerol backbone. In Arabidopsis, the major fatty acids are C16:0, C16:1, C16:2, C16:3, C18:1, C18:2, and C18:3. Unsaturated fatty acids are significant to membrane functions such as photosynthesis and cold tolerance. C16:3 and C18:3 together make up more than 90% of the fatty acid content of monogalactosyldiacylglycerol (MGDG), a major glycosylglycerolipid of leaf chloroplast membranes. C18:1 is desaturated from C18:0 in the form of stearoyl-ACP (oleate biosynthesis I (plants)) and is subsequently incorporated into glycerolipids. The rest of the unsaturated fatty acids, C16:1, C16:2, C16:3, C18:2 and C18:3, on the other hand, are desaturated from C16:0 or C18:1 after C16:0 and C18:1 are incorporated into glycerolipids. These latter desaturation processes are catalyzed by membrane-bound fatty acid desaturases, and occur in chloroplasts and ER. Fatty acid desaturation is best studied in Arabidopsis using desaturase mutants. The desaturation of phosphatidylglycerol occurs in the chloroplast, and the desaturation of phosphatidylcholine occurs in the ER. Note that desaturation occurs on both sn-1 and sn-2 acyl chains, and that the order of the desaturation steps on one chain versus the other is not known. Here, all the possible steps are presented.
